UMP biosynthesis via de novo pathway in Rhodospirillum centenum SW

Class: Pyrimidine metabolism. Proteins placed by automatic annotation (unreviewed entries).

Sub-pathway: (S)-dihydroorotate from bicarbonate
Step 1 of 3: carbamoyl-phosphate synthase (glutamine-hydrolyzing) (EC 6.3.5.5); glutaminase (EC 3.5.1.2). Genes: carA (RC1_2010, B6INY3)
  hydrogencarbonate + L-glutamine + 2 ATP + H2O = carbamoyl phosphate + L-glutamate + 2 ADP + phosphate + 2 H(+) [RHEA:18633]
  L-glutamine + H2O = L-glutamate + NH4(+) [RHEA:15889]
Step 1 of 3: carbamoyl-phosphate synthase (glutamine-hydrolyzing) (EC 6.3.5.5); carbamoyl-phosphate synthase (ammonia) (EC 6.3.4.16). Genes: carB (RC1_2014, B6INY7)
  hydrogencarbonate + L-glutamine + 2 ATP + H2O = carbamoyl phosphate + L-glutamate + 2 ADP + phosphate + 2 H(+) [RHEA:18633]
  hydrogencarbonate + NH4(+) + 2 ATP = carbamoyl phosphate + 2 ADP + phosphate + 2 H(+) [RHEA:18029]
Step 3 of 3: dihydroorotase (EC 3.5.2.3). Genes: pyrC (RC1_3573, B6IXA2)
  (S)-dihydroorotate + H2O = N-carbamoyl-L-aspartate + H(+) [RHEA:24296]

Sub-pathway: orotate from (S)-dihydroorotate (quinone route)
Step 1 of 1: dihydroorotate dehydrogenase (quinone) (EC 1.3.5.2). Genes: pyrD (RC1_2863, B6IVA9)
  (S)-dihydroorotate + a quinone = orotate + a quinol [RHEA:30187]

Sub-pathway: UMP from orotate
Step 1 of 2: orotate phosphoribosyltransferase (EC 2.4.2.10). Genes: pyrE (RC1_2690, B6IUY3), pyrE (RC1_3572, B6IXA1)
  orotidine 5'-phosphate + diphosphate = orotate + 5-phospho-alpha-D-ribose 1-diphosphate [RHEA:10380]
Step 2 of 2: orotidine-5'-phosphate decarboxylase (EC 4.1.1.23). Genes: pyrF (RC1_3094, B6IVY5)
  orotidine 5'-phosphate + H(+) = UMP + CO2 [RHEA:11596]
